Organism: Cordyceps javanica. Proteins placed by automatic annotation (unreviewed entries).

Member: phosphatidylethanolamine N-methyltransferase (EC 2.1.1.17). Genes: IF1G_04754 (A0A545W0I7)
  a 1,2-diacyl-sn-glycero-3-phosphoethanolamine + S-adenosyl-L-methionine = a 1,2-diacyl-sn-glycero-3-phospho-N-methylethanolamine + S-adenosyl-L-homocysteine + H(+) [RHEA:11164]
Member: phosphatidyl-N-methylethanolamine N-methyltransferase (EC 2.1.1.71). Genes: IF1G_03261 (A0A545V732)
  a 1,2-diacyl-sn-glycero-3-phospho-N,N-dimethylethanolamine + S-adenosyl-L-methionine = a 1,2-diacyl-sn-glycero-3-phosphocholine + S-adenosyl-L-homocysteine + H(+) [RHEA:32739]
  a 1,2-diacyl-sn-glycero-3-phospho-N-methylethanolamine + S-adenosyl-L-methionine = a 1,2-diacyl-sn-glycero-3-phospho-N,N-dimethylethanolamine + S-adenosyl-L-homocysteine + H(+) [RHEA:32735]

Pathway: phosphatidylcholine biosynthesis (phospholipid metabolism) in Cordyceps javanica.
